Streptomycin biosynthesis - Ephemeroptericola cinctiostellae
KEGG pathway hyf00521
Organism: Ephemeroptericola cinctiostellae (Prokaryotes > Bacteria > Betaproteobacteria > Ephemeroptericola)
Projected from a reference pathway through KEGG orthologs, so not all of it need apply to this organism.
Class: Metabolism > Biosynthesis of other secondary metabolites

Streptomycin is an aminocyclitol-aminoglycoside antibiotic produced by Streptomyces griseus. Streptomycin consists of aminocyclitol (streptidine), 6-deoxyhexose (streptose), and N-methyl-L-glucosamine moieties, which are formed by independent biosynthetic pathways. All of the moieties are derived from D-glucose. The streptidine moiety is synthesized via myo-inositol, which is then oxidized at C-1 and transaminated to give scyllo-inosamine. After phosphorylation, the compound is transamidinated by arginine. The same procedure is repeated at the C-3 position. The streptose moiety is made from D-glucose via a dTDP-glucose pathway. The exact biosynthetic route for the N-methyl-L-glucosamine moiety is unknown, though the biosynthetic gene cluster have been proposed.

## dTDP-L-Rha biosynthesis, Glc-1P => dTDP-L-Rha (module M00793, complete in this genome)
(1) D-Glucose 1-phosphate => dTDP-glucose. dTTP + D-Glucose 1-phosphate <=> Diphosphate + dTDP-glucose (R02328, EC 2.7.7.24). Catalysed by glucose-1-phosphate thymidylyltransferase: rfbA (DTO96_100946).
(2) dTDP-glucose => dTDP-4-oxo-6-deoxy-D-glucose. dTDP-glucose <=> dTDP-4-oxo-6-deoxy-D-glucose + H2O (R06513, EC 4.2.1.46). Catalysed by dTDP-glucose 4,6-dehydratase: rfbB (DTO96_100947).
(3) dTDP-4-oxo-6-deoxy-D-glucose <=> dTDP-4-dehydro-beta-L-rhamnose (R06514, EC 5.1.3.13). Catalysed by dTDP-4-dehydrorhamnose 3,5-epimerase: rmlC (DTO96_100945), rfbC (DTO96_101656).
(4) dTDP-4-dehydro-beta-L-rhamnose => dTDP-L-rhamnose. dTDP-L-rhamnose + NADP+ <=> dTDP-4-dehydro-beta-L-rhamnose + NADPH + H+ (R02777, EC 1.1.1.133). Catalysed by dTDP-4-dehydrorhamnose reductase: rmlD (DTO96_100944).

## Further reactions
- D-Glucose 1-phosphate <=> D-Glucose 6-phosphate (R08639, EC 5.4.2.2). Catalysed by phosphoglucomutase: pgm (DTO96_100711); phosphomannomutase / phosphoglucomutase: algC (DTO96_100563).
- 1D-myo-Inositol 3-phosphate => myo-Inositol. 1D-myo-Inositol 3-phosphate + H2O <=> myo-Inositol + Orthophosphate (R01187, EC 3.1.3.25). Catalysed by myo-inositol-1(or 4)-monophosphatase: suhB (DTO96_100515).
- D-Glucose => D-Glucose 6-phosphate. ATP + D-Glucose <=> ADP + D-Glucose 6-phosphate (R00299, EC 2.7.1.1). Catalysed by hexokinase: DTO96_102043.

## Compounds on the reference map, across all species
D-Glucose; D-Glucose 6-phosphate; D-Glucose 1-phosphate; myo-Inositol; Streptomycin; dTDP-4-dehydro-beta-L-rhamnose; 2,4,6/3,5-Pentahydroxycyclohexanone; dTDP-glucose; Streptidine 6-phosphate; Streptomycin 6-phosphate; 1-Amino-1-deoxy-scyllo-inositol; Dihydrostreptomycin 6-phosphate; 1-Amino-1-deoxy-scyllo-inositol 4-phosphate; 1-Guanidino-1-deoxy-scyllo-inositol 4-phosphate; 1D-1-Guanidino-3-amino-1,3-dideoxy-scyllo-inositol; dTDP-L-rhamnose; dTDP-L-dihydrostreptose; 1D-myo-Inositol 3-phosphate; 1-Guanidino-1-deoxy-scyllo-inositol; 1D-1-Guanidino-1-deoxy-3-dehydro-scyllo-inositol; O-(1->4)-alpha-L-Dihydrostreptosyl-streptidine 6-phosphate; NDP-N-methyl-L-glucosamine; N1-Amidinostreptamine 6-phosphate; dTDP-4-oxo-6-deoxy-D-glucose

## Modules complete in this genome
- dTDP-L-Rha biosynthesis, Glc-1P => dTDP-L-Rha (M00793)

## Related pathways
- Polyketide sugar unit biosynthesis
